DNA replication in Arsenicibacter rosenii

Class: Genetic information processing. Proteins placed by automatic annotation (unreviewed entries).

Member: ribonucleoside-diphosphate reductase (EC 1.17.4.1). Genes: BLX24_05300 (A0A1S2VNB0)
  a 2'-deoxyribonucleoside 5'-diphosphate + [thioredoxin]-disulfide + H2O = a ribonucleoside 5'-diphosphate + [thioredoxin]-dithiol [RHEA:23252]
Other members. Genes: BLX24_04470 (A0A1S2VMV7)
